MapMan bin: Protein modification > phosphorylation > protein aspartate phosphatase superfamily > FCP phosphatase families > subcluster G phosphatase
Species: Malus domestica
Database: MapMan bin assignment (PLAZA 5.0)
Identifier: 18.4.26.1.4
Parent bin: Protein modification > phosphorylation > protein aspartate phosphatase superfamily > FCP phosphatase families

Genes assigned to this bin (2):
- MD03G1185000
- MD11G1201300
